Organism: Lysobacter silvisoli. Proteins placed by automatic annotation (unreviewed entries).

Sub-pathway: pyridoxal 5'-phosphate from pyridoxine 5'-phosphate
Step 1 of 1: pyridoxal 5'-phosphate synthase (EC 1.4.3.5). Genes: pdxH (DX914_10130, A0A371K6C6)
  pyridoxine 5'-phosphate + O2 = pyridoxal 5'-phosphate + H2O2 [RHEA:15149]
  pyridoxamine 5'-phosphate + O2 + H2O = pyridoxal 5'-phosphate + H2O2 + NH4(+) [RHEA:15817]

Pathway: pyridoxal 5'-phosphate salvage (cofactor metabolism) in Lysobacter silvisoli.
